Pathway: Homologous recombination - Xiphias gladius (swordfish)
KEGG pathway xgl03440
Organism: Xiphias gladius (swordfish) (Eukaryotes > Animals > Fishes > other Teleostei)
The steps and any description are KEGG's general ones. This genome's genes are matched to them by orthology.
Class: Genetic Information Processing > Replication and repair

Interactions and regulation (reference wiring, genes placed by orthology):
- Key: -> activation, -| inhibition, => induced expression, =| repressed expression, --- binding, -+- dissociation, ..> indirect effect, -/- lost interaction, ... state change.
- atm phosphorylates 120794600 [BRCA1]
- 120794600 [BRCA1] --- brip1; bard1; rbbp8; palb2; abraxas1
- 120794600 [BRCA1] is linked to brca2 (relation type not given)
- rbbp8 --- mre11a
- brip1 --- topbp1
- palb2 --- brca2
- rad50 --- mre11a; rbbp8
- rad50 is linked to nbn (relation type not given)
- babam1 --- babam2; brcc3; abraxas1
- babam1 is linked to uimc1 (relation type not given)
- sycp3 -| brca2

Genes:
- 120796926: polyribonucleotide nucleotidyltransferase [K00962; EC 2.7.7.8]
- cdk1 (120796949): cyclin-dependent kinase 1 isoform X1 [K02087; EC 2.7.11.22, 2.7.11.23]
- cdk2 (120807138): cyclin-dependent kinase 2 [K02206; EC 2.7.11.22]
- mcm5 (120788209): DNA replication licensing factor MCM5 [K02209; EC 5.6.2.3]
- mcm7 (120785177): DNA replication licensing factor MCM7 [K02210; EC 5.6.2.3]
- mcm4 (120799465): DNA replication licensing factor MCM4 [K02212; EC 5.6.2.3]
- chek1 (120802605): LOW QUALITY PROTEIN: serine/threonine-protein kinase Chk1 [K02216; EC 2.7.11.1]
- pold1 (120806492): DNA polymerase delta catalytic subunit [K02327; EC 2.7.7.7]
- pold2 (120805294): DNA polymerase delta subunit 2 [K02328]
- mcm2 (120783219): DNA replication licensing factor MCM2 [K02540; EC 5.6.2.3]
- mcm3 (120789216): DNA replication licensing factor MCM3 [K02541; EC 5.6.2.3]
- mcm6 (120799481): DNA replication licensing factor MCM6 [K02542; EC 5.6.2.3]
- rad1 (120806334): cell cycle checkpoint protein RAD1 [K02830; EC 3.1.11.2]
- ssbp1 (120803165): single-stranded DNA-binding protein, mitochondrial [K03111]
- top3a (120788215): DNA topoisomerase 3-alpha [K03165; EC 5.6.2.1]
- top3b (120805659): DNA topoisomerase 3-beta-1 [K03165; EC 5.6.2.1]
- pold3 (120799075): DNA polymerase delta subunit 3 isoform X1 [K03504]
- pold4 (120799761): DNA polymerase delta subunit 4 [K03505]
- tp53 (120797533): cellular tumor antigen p53 [K04451]
- rad51 (120788703): DNA repair protein RAD51 homolog 1 isoform X1 [K04482]
- atm (120792134): serine-protein kinase ATM [K04728; EC 2.7.11.1]
- atr (120795290): serine/threonine-protein kinase ATR [K06640; EC 2.7.11.1]
- chek2 (120787503): serine/threonine-protein kinase Chk2 isoform X1 [K06641; EC 2.7.11.1]
- rad17 (120805039): cell cycle checkpoint protein RAD17 isoform X1 [K06662]
- rpa1 (120792103): replication protein A 70 kDa DNA-binding subunit [K07466]
- 120802763: replication protein A 70 kDa DNA-binding subunit-like isoform X1 [K07466]
- mlh1 (120796817): DNA mismatch repair protein Mlh1 isoform X1 [K08734]
- msh6 (120796186): DNA mismatch repair protein Msh6 isoform X1 [K08737]
- brca2 (120791707): LOW QUALITY PROTEIN: breast cancer type 2 susceptibility protein [K08775]
- mus81 (120797067): crossover junction endonuclease MUS81 isoform X1 [K08991; EC 3.1.22.-]
- slx4 (120799875): structure-specific endonuclease subunit SLX4 isoform X1 [K10484]
- ube2na (120793793): ubiquitin-conjugating enzyme E2Na [K10580; EC 2.3.2.23]
- ube2nb (120802378): ubiquitin-conjugating enzyme E2Nb [K10580; EC 2.3.2.23]
- herc2 (120791178): E3 ubiquitin-protein ligase HERC2 isoform X1 [K10595; EC 2.3.2.26]
- 120794600: breast cancer type 1 susceptibility protein homolog isoform X1 [K10605; EC 2.3.2.27]
- rad18 (120806947): E3 ubiquitin-protein ligase RAD18 [K10627; EC 2.3.2.27]
- rnf8 (120789394): E3 ubiquitin-protein ligase rnf8 isoform X1 [K10667; EC 2.3.2.27]
- bard1 (120801192): BRCA1-associated RING domain protein 1 isoform X1 [K10683]
- 120783097: ubiquitin-conjugating enzyme E2 variant 1-like isoform X1 [K10704]
- ube2v2 (120799464): ubiquitin-conjugating enzyme E2 variant 2 [K10704]
- 120804465: ubiquitin-conjugating enzyme E2 variant 1-like isoform X1 [K10704]
- topbp1 (120790079): DNA topoisomerase 2-binding protein 1 isoform X1 [K10728]
- recql4 (120786775): ATP-dependent DNA helicase Q4 isoform X1 [K10730; EC 5.6.2.4]
- rpa2 (120783879): replication protein A 32 kDa subunit [K10739]
- 120785990: replication protein A 32 kDa subunit-like isoform X1 [K10739]
- rpa3 (120785957): replication protein A 14 kDa subunit [K10740]
- dna2 (120790504): DNA replication ATP-dependent helicase/nuclease Dna2 [K10742; EC 5.6.2.3, 3.1.-.-]
- exo1 (120796630): exonuclease 1 [K10746; EC 3.1.-.-]
- lig1 (120799359): LOW QUALITY PROTEIN: DNA ligase 1 [K10747; EC 6.5.1.1, 6.5.1.6, 6.5.1.7]
- mre11a (120791726): double-strand break repair protein MRE11 isoform X1 [K10865]
- rad50 (120802966): DNA repair protein RAD50 [K10866; EC 3.6.-.-]
- nbn (120784770): nibrin [K10867]
- rad51b (120788697): DNA repair protein RAD51 homolog 2 isoform X1 [K10869]
- rad51c (120804404): DNA repair protein RAD51 homolog 3 [K10870]
- rad51d (120802377): DNA repair protein RAD51 homolog 4 isoform X1 [K10871]
- rad52 (120793149): DNA repair protein RAD52 homolog isoform X1 [K10873]
- rad54l (120791352): DNA repair and recombination protein RAD54-like [K10875; EC 5.6.2.-]
- rad54b (120784178): DNA repair and recombination protein RAD54B [K10877; EC 5.6.2.-]
- xrcc3 (120788916): DNA repair protein XRCC3 [K10880]
- eme1 (120794604): crossover junction endonuclease EME1 isoform X1 [K10882; EC 3.1.22.-]
- fancm (120795295): Fanconi anemia group M protein [K10896]
- palb2 (120799965): partner and localizer of BRCA2 [K10897]
- blm (120793501): Bloom syndrome protein homolog isoform X1 [K10901; EC 5.6.2.4]
- recql5 (120788078): ATP-dependent DNA helicase Q5 isoform X1 [K10902; EC 5.6.2.4]
- hus1 (120789905): checkpoint protein HUS1 isoform X1 [K10903]
- 120783467: ATR-interacting protein [K10905]
- rmi1 (120804932): recQ-mediated genome instability protein 1 [K10990]
- rad9a (120785262): cell cycle checkpoint control protein RAD9A [K10994; EC 3.1.11.2]
- 120791769: late histone H2A.2.2 [K11251]
- 120796352: core histone macro-H2A.2 [K11251]
- 120797378: histone H2A.Z [K11251]
- 120802303: histone H2A-like [K11251]
- 120802355: histone H2AX [K11251]
- 120802521: histone H2A-like [K11251]
- 120802525: histone H2A-like [K11251]
- 120802526: histone H2A-like [K11251]
- 120802584: histone H2A [K11251]
- 120802683: histone H2A-like [K11251]
- 120802744: core histone macro-H2A.1 isoform X1 [K11251]
- 120802830: histone H2A [K11251]
- 120805670: histone H2A.V [K11251]
- 120806812: histone H2A [K11251]
- pds5a (120800561): sister chromatid cohesion protein PDS5 [K11267]
- pds5b (120802928): sister chromatid cohesion protein PDS5 [K11267]
- 120802661: histone H1-like [K11275]
- brcc3 (120805930): lys-63-specific deubiquitinase BRCC36 [K11864; EC 3.4.19.-]
- babam2 (120795044): BRISC and BRCA1-A complex member 2 [K12173]
- slx1b (120797355): structure-specific endonuclease subunit SLX1 isoform X1 [K15078; EC 3.6.1.-]
- pif1 (120798496): ATP-dependent DNA helicase PIF1 [K15255; EC 5.6.2.3]
- gen1 (120789445): flap endonuclease GEN homolog 1 isoform X1 [K15338; EC 3.1.-.-]
- brip1 (120791865): Fanconi anemia group J protein isoform X1 [K15362; EC 5.6.2.3]
- rmi2 (120786211): recQ-mediated genome instability protein 2 [K15365]
- pias4a (120790978): E3 SUMO-protein ligase PIAS4 [K16065; EC 2.3.2.27]
- sycp3 (120793104): synaptonemal complex protein 3 isoform X1 [K19528]
- rbbp8 (120790147): DNA endonuclease RBBP8 isoform X1 [K20773; EC 3.1.-.-]
- abraxas1 (120806037): BRCA1-A complex subunit Abraxas 1 isoform X1 [K20774]
- uimc1 (120802690): neurofilament heavy polypeptide isoform X1 [K20775]
- babam1 (120790825): BRISC and BRCA1-A complex member 1 [K20776]
- rnf168 (120792279): E3 ubiquitin-protein ligase rnf168 [K20779; EC 2.3.2.31]
- mdc1 (120784047): mediator of DNA damage checkpoint protein 1 isoform X1 [K20780]
- tp53bp1 (120791689): TP53-binding protein 1 isoform X1 [K20915]
- nsmce2 (120783701): E3 SUMO-protein ligase NSE2 [K22756; EC 2.3.2.-]
- fignl1 (120796368): fidgetin-like protein 1 isoform X1 [K22766; EC 5.6.2.-]
- smc5 (120804336): structural maintenance of chromosomes protein 5 [K22803]
- smc6 (120789409): structural maintenance of chromosomes protein 6 isoform X1 [K22804]
- smc6 (120795214): structural maintenance of chromosomes protein 6 isoform X1 [K22804]
- spidr (120799319): DNA repair-scaffolding protein isoform X1 [K22806]
- nsmce1 (120800351): non-structural maintenance of chromosomes element 1 homolog [K22817; EC 2.3.2.27]
- ndnl2 (120804229): necdin-like 2 [K22823]
- nsmce4a (120796300): non-structural maintenance of chromosomes element 4 homolog A [K22825]
- zswim7 (120802570): zinc finger SWIM domain-containing protein 7 [K25770]
- swsap1 (120806186): ATPase SWSAP1 isoform X1 [K25771]
- slf1 (120805832): SMC5-SMC6 complex localization factor protein 1 isoform X1 [K26126]
- slf2 (120796655): SMC5-SMC6 complex localization factor protein 2 [K26127]
